Organism: Selaginella moellendorffii
Source: MapMan bin assignment (PLAZA 5.0)

Genes assigned to this bin (1):
- SMO327G0021

MapMan bin: Protein biosynthesis > ribosome biogenesis > rRNA biosynthesis > post-transcriptional rRNA modification > methylation > C/D small nucleolar ribonucleoprotein (snoRNP) rRNA methylation complex > component Snu13
Identifier: 17.1.1.2.1.5.4
Parent bin: Protein biosynthesis > ribosome biogenesis > rRNA biosynthesis > post-transcriptional rRNA modification > methylation > C/D small nucleolar ribonucleoprotein (snoRNP) rRNA methylation complex
